Dimethylallyl diphosphate biosynthesis in Magnusiomyces paraingens

Class: Isoprenoid biosynthesis. Proteins placed by automatic annotation (unreviewed entries).

Sub-pathway: dimethylallyl diphosphate from isopentenyl diphosphate
Step 1 of 1: isopentenyl-diphosphate Delta-isomerase (EC 5.3.3.2). Genes: SAPINGB_P002270 (A0A5E8BDP4)
  isopentenyl diphosphate = dimethylallyl diphosphate [RHEA:23284]
